Organism: Lactiplantibacillus fabifermentans DSM 21115. Proteins placed by automatic annotation (unreviewed entries).

Sub-pathway: L-threonine from L-aspartate
Step 1 of 5: aspartate kinase (EC 2.7.2.4). Genes: DY78_GL000290 (A0A0R2NND2), DY78_GL002565 (A0A0R2NR67)
  L-aspartate + ATP = 4-phospho-L-aspartate + ADP [RHEA:23776]
Step 2 of 5: aspartate-semialdehyde dehydrogenase (EC 1.2.1.11). Genes: asd (DY78_GL001322, A0A0R2NTZ4)
  L-aspartate 4-semialdehyde + phosphate + NADP(+) = 4-phospho-L-aspartate + NADPH + H(+) [RHEA:24284]
Step 3 of 5: homoserine dehydrogenase (EC 1.1.1.3). Genes: DY78_GL002015 (A0A0R2NE30), DY78_GL001363 (A0A0R2P063)
  L-homoserine + NADP(+) = L-aspartate 4-semialdehyde + NADPH + H(+) [RHEA:15761]
Step 4 of 5: homoserine kinase (EC 2.7.1.39). Genes: thrB (DY78_GL002016, A0A0R2N9H2)
  L-homoserine + ATP = O-phospho-L-homoserine + ADP + H(+) [RHEA:13985]

Pathway: L-threonine biosynthesis (amino-acid biosynthesis) in Lactiplantibacillus fabifermentans DSM 21115.
